Pentose phosphate pathway in Sphingorhabdus rigui

Class: Carbohydrate degradation. Proteins placed by automatic annotation (unreviewed entries).

Sub-pathway: D-glyceraldehyde 3-phosphate and beta-D-fructose 6-phosphate from D-ribose 5-phosphate and D-xylulose 5-phosphate (non-oxidative stage)
Step 2 of 3: transaldolase (EC 2.2.1.2). Genes: tal (GGR91_000424, A0A840AYU4)
  D-sedoheptulose 7-phosphate + D-glyceraldehyde 3-phosphate = D-erythrose 4-phosphate + beta-D-fructose 6-phosphate [RHEA:17053]

Sub-pathway: D-ribulose 5-phosphate from D-glucose 6-phosphate (oxidative stage)
Step 1 of 3: glucose-6-phosphate dehydrogenase (NADP(+)) (EC 1.1.1.49); glucose-6-phosphate dehydrogenase [NAD(P)(+)] (EC 1.1.1.363). Genes: zwf (GGR91_000686, A0A840B1K7)
  D-glucose 6-phosphate + NADP(+) = 6-phospho-D-glucono-1,5-lactone + NADPH + H(+) [RHEA:15841]
Step 2 of 3: 6-phosphogluconolactonase (EC 3.1.1.31). Genes: pgl (GGR91_000690, A0A840AWF8)
  6-phospho-D-glucono-1,5-lactone + H2O = 6-phospho-D-gluconate + H(+) [RHEA:12556]
